A KEGG organism pathway
Organism: Fusarium vanettenii (Eukaryotes > Fungi > Ascomycetes > Sordariomycetes)
Derived from the reference map by orthology, which does not show that the pathway is active here.

## Reactions
Succinate + Quinone => Fumarate + Hydroquinone. Quinone + Succinate <=> Hydroquinone + Fumarate (R02164, EC 1.3.5.1). Catalysed by succinate dehydrogenase (ubiquinone) iron-sulfur subunit: NECHADRAFT_95465; succinate dehydrogenase (ubiquinone) cytochrome b560 subunit: NECHADRAFT_50762, NECHADRAFT_70858; succinate dehydrogenase (ubiquinone) membrane anchor subunit: NECHADRAFT_102395.
Ubiquinone + NADH + H+ => Ubiquinol + NAD+. Ubiquinone + NADH + H+ + 4 H+ <=> Ubiquinol + NAD+ + 4 H+ (R11945, EC 7.1.1.2). Catalysed by NADH dehydrogenase (ubiquinone) Fe-S protein 1: NECHADRAFT_68136; NADH dehydrogenase (ubiquinone) Fe-S protein 2: NECHADRAFT_90188; NADH dehydrogenase (ubiquinone) Fe-S protein 3: NECHADRAFT_66863; NADH dehydrogenase (ubiquinone) Fe-S protein 7: NECHADRAFT_60986, NECHADRAFT_82494, NECHADRAFT_73438; NADH dehydrogenase (ubiquinone) Fe-S protein 8: NECHADRAFT_73954; NADH dehydrogenase (ubiquinone) flavoprotein 1: NECHADRAFT_66841; NADH dehydrogenase (ubiquinone) flavoprotein 2: NECHADRAFT_61324.
Ubiquinone + Succinate <=> Ubiquinol + Fumarate (R13223, EC 1.3.5.1). Catalysed by succinate dehydrogenase (ubiquinone) iron-sulfur subunit: NECHADRAFT_95465.

## Other genes on the map
NECHADRAFT_70137: hypothetical protein [K03937]
NECHADRAFT_72370: hypothetical protein [K03938]
NECHADRAFT_79136: hypothetical protein [K03939]
NECHADRAFT_91987: hypothetical protein [K03946]
NECHADRAFT_72338: hypothetical protein [K03949]
NECHADRAFT_102572: hypothetical protein [K03950]
NECHADRAFT_66641: hypothetical protein [K03952]
NECHADRAFT_67928: hypothetical protein [K03953]
NECHADRAFT_102223: hypothetical protein [K03955]
NECHADRAFT_102228: hypothetical protein [K11353]
NECHADRAFT_71411: hypothetical protein [K03963]
NECHADRAFT_102412: hypothetical protein [K03964]
NECHADRAFT_9923: hypothetical protein [K03965]
NECHADRAFT_100859: hypothetical protein [K03885; EC 1.6.5.9]
NECHADRAFT_100191: hypothetical protein [K03885; EC 1.6.5.9]
NECHADRAFT_100932: hypothetical protein [K03885; EC 1.6.5.9]
NECHADRAFT_103366: hypothetical protein [K00411; EC 7.1.1.8]
NECHADRAFT_98806: hypothetical protein [K00413]
NECHADRAFT_65760: hypothetical protein [K00415]
NECHADRAFT_99351: hypothetical protein [K00416]
NECHADRAFT_73713: hypothetical protein [K00417]
NECHADRAFT_73715: hypothetical protein [K00418]
NECHADRAFT_71542: hypothetical protein [K02257; EC 2.5.1.141]
NECHADRAFT_47779: hypothetical protein [K02263]
NECHADRAFT_101622: hypothetical protein [K02264]
NECHADRAFT_70219: hypothetical protein [K02265]
NECHADRAFT_99757: hypothetical protein [K02266]
NECHADRAFT_73563: hypothetical protein [K02267]
NECHADRAFT_73669: hypothetical protein [K02269]
NECHADRAFT_89657: hypothetical protein [K02272]
NECHADRAFT_39830: hypothetical protein [K02258]
NECHADRAFT_103747: hypothetical protein [K02259; EC 1.17.99.9]
NECHADRAFT_69011: hypothetical protein [K08738]
NECHADRAFT_30907: hypothetical protein [K02132]
NECHADRAFT_63013: hypothetical protein [K02133; EC 7.1.2.2]
NECHADRAFT_60177: hypothetical protein [K02136]
NECHADRAFT_60460: hypothetical protein [K02134]
NECHADRAFT_73402: hypothetical protein [K02135]
NECHADRAFT_102383: hypothetical protein [K02137]
NECHADRAFT_102380: hypothetical protein [K02127]
NECHADRAFT_73579: hypothetical protein [K02128]
NECHADRAFT_67487: hypothetical protein [K02138]
NECHADRAFT_73389: hypothetical protein [K01549]
NECHADRAFT_61885: hypothetical protein [K02139]
NECHADRAFT_102391: hypothetical protein [K02140]
NECHADRAFT_102378: hypothetical protein [K02141]
NECHADRAFT_73460: hypothetical protein [K02143]
NECHADRAFT_71913: hypothetical protein [K02145; EC 7.1.2.2]
NECHADRAFT_98895: hypothetical protein [K02147]
NECHADRAFT_98650: hypothetical protein [K02148]
NECHADRAFT_94214: hypothetical protein [K02149]
NECHADRAFT_58964: hypothetical protein [K02150]
NECHADRAFT_66560: hypothetical protein [K02151]
NECHADRAFT_43033: hypothetical protein [K02152]
NECHADRAFT_65526: hypothetical protein [K02144]
NECHADRAFT_90236: hypothetical protein [K02154]
NECHADRAFT_100472: hypothetical protein [K02155]
NECHADRAFT_83836: hypothetical protein [K02155]
NECHADRAFT_103721: hypothetical protein [K02155]
NECHADRAFT_72245: hypothetical protein [K03661]
NECHADRAFT_60724: hypothetical protein [K02146]
NECHADRAFT_50214: hypothetical protein [K02153]
NECHADRAFT_98600: hypothetical protein [K01535; EC 7.1.2.1]
NECHADRAFT_77500: hypothetical protein [K01535; EC 7.1.2.1]
NECHADRAFT_105442: hypothetical protein [K01507; EC 3.6.1.1]
NECHADRAFT_30988: hypothetical protein [K01507; EC 3.6.1.1]

This pathway is Oxidative phosphorylation - Fusarium vanettenii.
KEGG pathway nhe00190
Class: Metabolism > Energy metabolism

## Modules complete in this genome
NADH dehydrogenase (ubiquinone) Fe-S protein/flavoprotein complex, mitochondria (M00143)
